CTP biosynthesis via de novo pathway in Artemisia annua

Class: Pyrimidine metabolism. Proteins placed by automatic annotation (unreviewed entries).

Sub-pathway: CTP from UDP
Step 2 of 2: CTP synthase (glutamine hydrolyzing) (EC 6.3.4.2). Genes: CTI12_AA384430 (A0A2U1MAZ1), CTI12_AA231420 (A0A2U1MJD6), CTI12_AA137170 (A0A2U1PM06), CTI12_AA000830 (A0A2U1QMW1)
  UTP + L-glutamine + ATP + H2O = CTP + L-glutamate + ADP + phosphate + 2 H(+) [RHEA:26426]

Not placed at a step:
Other members. Genes: CTI12_AA457300 (A0A2U1LT39), CTI12_AA409040 (A0A2U1M840), CTI12_AA385390 (A0A2U1MGV0), CTI12_AA337770 (A0A2U1MVD8), CTI12_AA107130 (A0A2U1PTE1)
